Organism: Hydromonas duriensis. Proteins placed by automatic annotation (unreviewed entries).

Sub-pathway: prephenate from chorismate
Step 1 of 1: chorismate mutase (EC 5.4.99.5); prephenate dehydratase (EC 4.2.1.51). Genes: DFR44_10382 (A0A4R6YAH3)
  chorismate = prephenate [RHEA:13897]
  prephenate + H(+) = 3-phenylpyruvate + CO2 + H2O [RHEA:21648]

Pathway: prephenate biosynthesis (metabolic intermediate biosynthesis) in Hydromonas duriensis.
